# Methane metabolism - Winslowiella toletana
KEGG pathway eto00680
Organism: Winslowiella toletana (Prokaryotes > Bacteria > Enterobacteria > Winslowiella)
Projected from a reference pathway through KEGG orthologs, so not all of it need apply to this organism.
Class: Metabolism > Energy metabolism

Serine biosynthesis, glycerate-3P => serine (module M00020, complete in this genome)
(1) 3-Phospho-D-glycerate => 3-Phosphonooxypyruvate. 3-Phospho-D-glycerate + NAD+ <=> 3-Phosphonooxypyruvate + NADH + H+ (R01513, EC 1.1.1.95). Catalysed by D-3-phosphoglycerate dehydrogenase / 2-oxoglutarate reductase: serA (RIN69_18315).
(2) 3-Phosphonooxypyruvate => O-Phospho-L-serine. O-Phospho-L-serine + 2-Oxoglutarate <=> 3-Phosphonooxypyruvate + L-Glutamate (R04173, EC 2.6.1.52). Catalysed by phosphoserine aminotransferase: serC (RIN69_08255).
(3) O-Phospho-L-serine => L-Serine. O-Phospho-L-serine + H2O <=> L-Serine + Orthophosphate (R00582, EC 3.1.3.3). Catalysed by phosphoserine phosphatase: serB (RIN69_03355).

Formaldehyde assimilation, xylulose monophosphate pathway (module M00344, partly present)
(1) Formaldehyde => Glycerone. Reaction R01440. No gene is listed for this step.
(2) Glycerone => Glycerone phosphate. Reaction R01011. No gene is listed for this step.
(3) Glycerone phosphate <=> D-Fructose 1,6-bisphosphate. D-Fructose 1,6-bisphosphate <=> Glycerone phosphate + D-Glyceraldehyde 3-phosphate (R01068, EC 4.1.2.13). Catalysed by fructose-bisphosphate aldolase, class II: fbaA (RIN69_18345); fructose-bisphosphate aldolase, class I: fbaB (RIN69_14980).
(4) D-Fructose 1,6-bisphosphate => D-Fructose 6-phosphate. D-Fructose 1,6-bisphosphate + H2O <=> D-Fructose 6-phosphate + Orthophosphate (R00762, EC 3.1.3.11). Catalysed by fructose-1,6-bisphosphatase II: glpX (RIN69_21675); fructose-1,6-bisphosphatase I: fbp (RIN69_19675).

Further reactions
  Glycine => L-Serine. 5,10-Methylenetetrahydrofolate + Glycine + H2O <=> Tetrahydrofolate + L-Serine (R00945, EC 2.1.2.1). Catalysed by glycine hydroxymethyltransferase: glyA (RIN69_16795).
  2-Phospho-D-glycerate <=> Phosphoenolpyruvate. 2-Phospho-D-glycerate <=> Phosphoenolpyruvate + H2O (R00658, EC 4.2.1.11). Catalysed by enolase 1/2/3: eno (RIN69_17825).
  Phosphoenolpyruvate => Oxaloacetate. Orthophosphate + Oxaloacetate <=> H2O + Phosphoenolpyruvate + CO2 (R00345, EC 4.1.1.31). Catalysed by phosphoenolpyruvate carboxylase: ppc (RIN69_21600).
  Oxaloacetate => (S)-Malate. (S)-Malate + NAD+ <=> Oxaloacetate + NADH + H+ (R00342, EC 1.1.1.37). Catalysed by malate dehydrogenase: mdh (RIN69_02350).
  Acetate <=> Acetyl phosphate. ATP + Acetate <=> ADP + Acetyl phosphate (R00315, EC 2.7.2.1). Catalysed by acetate kinase: ackA (RIN69_15615).
  Acetyl phosphate <=> Acetyl-CoA. Acetyl-CoA + Orthophosphate <=> CoA + Acetyl phosphate (R00230, EC 2.3.1.8). Catalysed by phosphate acetyltransferase: pta (RIN69_15620).
  Acetate <=> Acetyl-CoA. ATP + Acetate + CoA <=> AMP + Diphosphate + Acetyl-CoA (R00235, EC 6.2.1.1). Catalysed by acetyl-CoA synthetase: acs (RIN69_20470).
  (2R)-3-Sulfolactate => 3-Sulfopyruvate. (2R)-3-Sulfolactate + NAD+ <=> 3-Sulfopyruvate + NADH + H+ (R07136, EC 1.1.1.37). Catalysed by malate dehydrogenase: mdh.
  D-Fructose 6-phosphate => D-Fructose 1,6-bisphosphate. ATP + D-Fructose 6-phosphate <=> ADP + D-Fructose 1,6-bisphosphate (R00756, EC 2.7.1.11). Catalysed by 6-phosphofructokinase 1: RIN69_04740, pfkA (RIN69_21715).
  L-Serine => 5,10-Methylenetetrahydromethanopterin. L-Serine + 5,6,7,8-Tetrahydromethanopterin <=> 5,10-Methylenetetrahydromethanopterin + Glycine + H2O (R09099, EC 2.1.2.1). Catalysed by glycine hydroxymethyltransferase: glyA.
  2-Phospho-D-glycerate <=> 3-Phospho-D-glycerate (R01518, EC 5.4.2.11). Catalysed by 2,3-bisphosphoglycerate-dependent phosphoglycerate mutase: gpmA (RIN69_07415); 2,3-bisphosphoglycerate-dependent phosphoglycerate mutase: gpmB (RIN69_03510).
  Pyruvate => Phosphoenolpyruvate. ATP + Pyruvate + H2O <=> AMP + Phosphoenolpyruvate + Orthophosphate (R00199, EC 2.7.9.2). Catalysed by pyruvate, water dikinase: ppsA (RIN69_10595).
  S-(Hydroxymethyl)glutathione => S-Formylglutathione. S-(Hydroxymethyl)glutathione + NAD+ <=> S-Formylglutathione + NADH + H+ (R06983, EC 1.1.1.284). Catalysed by S-(hydroxymethyl)glutathione dehydrogenase / alcohol dehydrogenase: RIN69_15085.
  S-Formylglutathione => Formate. S-Formylglutathione + H2O <=> Formate + Glutathione (R00527, EC 3.1.2.12). Catalysed by S-formylglutathione hydrolase: fghA (RIN69_15090).

Modules complete in this genome
  Serine biosynthesis, glycerate-3P => serine (M00020)
